AMP biosynthesis via salvage pathway in Sciurus vulgaris

Class: Purine metabolism. Proteins placed by automatic annotation (unreviewed entries).

Sub-pathway: AMP from adenine
Step 1 of 1: adenine phosphoribosyltransferase (EC 2.4.2.7). Genes: APRT (A0A8D2JRE3)
  AMP + diphosphate = 5-phospho-alpha-D-ribose 1-diphosphate + adenine [RHEA:16609]

Sub-pathway: AMP from adenosine
Step 1 of 1: adenosine kinase (EC 2.7.1.20). Genes: ADK (A0A8D2CW78), ENSSVLG00005023659.1 (A0A8D2DX48)
  adenosine + ATP = AMP + ADP + H(+) [RHEA:20824]
